A KEGG organism pathway
Organism: Thamnophis sirtalis (common garter snake) (Eukaryotes > Animals > Reptiles > Squamata)
Projected from a reference pathway through KEGG orthologs, so not all of it need apply to this organism.
Only part of this genome's gene assignments is listed here.

## Interactions and regulation (reference wiring, genes placed by orthology)
  CLDN12 group (CLDN12, CLDN23, CLDN11, CLDN25, CLDN14, CLDN20, CLDN18, CLDN2, CLDN19, CLDN5, 106537734 [CLDN], 106537859 [CLDN], 106540346 [CLDN], 106542319 [CLDN], 106542322 [CLDN], 106551028 [CLDN], 106553735 [CLDN], 106553736 [CLDN], 106553739 [CLDN], 106555213 [CLDN]) binds CLDN12 group.
  106539594 [OCLN]/106554770 [OCLN] binds 106539594 [OCLN]/106554770 [OCLN].
  F11R binds F11R and the complex of ITGB2 + ITGAL.
  NECTIN3 binds NECTIN2/NECTIN1.
  106557383 [CD80] activates CD28 and CTLA4.
  ICOSLG activates CD28 and CTLA4.
  106541808 [MHC1] group (106541808 [MHC1], 106542452 [MHC1], 106544458 [MHC1], 106545552 [MHC1], 106546432 [MHC1], 106546433 [MHC1], 106546495 [MHC1], 106549228 [MHC1], 106549729 [MHC1], 106550851 [MHC1], 106552817 [MHC1], 106555327 [MHC1]) activates CD8A.
  F11R binds JAM2.
  JAM2 binds JAM2.
  ESAM binds ESAM.
  CDH2 activates CDH2.
  NCAM2/NCAM1 binds NCAM2/NCAM1.
  CADM1 binds CADM1.
  NEGR1 binds NEGR1.
  NFASC binds CNTNAP1.
  CNTN2 binds the complex of CNTNAP2 + CNTN2.
  NECTIN2/NECTIN1 activates NECTIN2/NECTIN1.
  106542216 [CDH1] activates 106542216 [CDH1].
  106541138 [MHC2] group (106541138 [MHC2], 106548997 [MHC2], 106551112 [MHC2], 106553507 [MHC2], 106553508 [MHC2], 106555364 [MHC2]) activates CD4.
  CD40/106552116 [TNFRSF5] binds CD40LG.
  PECAM1 binds PECAM1.
  CD99L2/106538272 [CD99] binds CD99L2/106538272 [CD99].
  JAM2 binds the complex of ITGB1 + ITGA4.
  LRRC4C activates NTNG1.
  LRRC4 activates NTNG2.
  LRRC4B activates PTPRF.
  MAG binds MAG.
  106542216 [CDH1] binds 106542216 [CDH1].
  CDH2 binds CDH2.
  CD40LG activates CD40/106552116 [TNFRSF5].
  CD28 activates 106557383 [CD80].
  NRXN3/NRXN1 activates NLGN4X/NLGN1/NLGN3.
  106557344 [PTPRS] binds SLITRK1 group (SLITRK1, SLITRK2, SLITRK5, SLITRK6).
  PTPRD binds SLITRK3.
  The complex of ITGB2 + ITGAL activates CD226.
  PECAM1 activates PECAM1.
  NCAM2/NCAM1 activates NCAM2/NCAM1.
  PTPRM binds PTPRM.
  NFASC binds CNTNAP1.
  106542204 [CDH3] binds 106542204 [CDH3].
  PTPRC binds 106546459 [CD22].
  CNTN2 binds CNTN2.
  CNTN2 binds the complex of CNTNAP2 + CNTN2.
  CDH15 binds CDH15.

## Genes
  106552116: tumor necrosis factor receptor superfamily member 5-like [K03160]
  CD40 (106555533): tumor necrosis factor receptor superfamily member 5 [K03160]
  CD40LG (106551866): CD40 ligand-like [K03161]
  106557383: ICOS ligand-like [K05412]
  106542216: cadherin-1-like [K05689]
  PTPRM (106537950): receptor-type tyrosine-protein phosphatase mu [K05693; EC 3.1.3.48]
  PTPRF (106545217): receptor-type tyrosine-protein phosphatase F [K05695; EC 3.1.3.48]
  ITGAL (106549614): integrin alpha-L [K05718]
  ITGB1 (106544187): integrin beta-1 [K05719]
  NECTIN2 (106547576): nectin-1-like [K06081]
  NECTIN1 (106554662): nectin-1 [K06081]
  CLDN12 (106537427): claudin-12 [K06087]
  106537734: claudin-22-like [K06087]
  106537859: claudin-15-like [K06087]
  CLDN23 (106539809): claudin-23 [K06087]
  106540346: claudin-4-like [K06087]
  CLDN11 (106541378): claudin-11 isoform X1 [K06087]
  106542319: claudin-17-like [K06087]
  106542322: claudin-8-like [K06087]
  CLDN25 (106548150): claudin-22-like [K06087]
  CLDN14 (106549469): claudin-14 isoform X1 [K06087]
  CLDN20 (106550346): claudin-20 [K06087]
  106551028: claudin-34-like isoform X1 [K06087]
  CLDN18 (106552815): claudin-18 isoform X1 [K06087]
  106553735: claudin-4-like [K06087]
  106553736: claudin-4-like isoform X1 [K06087]
  106553739: claudin-3-like [K06087]
  CLDN2 (106553765): claudin-2 [K06087]
  CLDN19 (106554256): claudin-19 [K06087]
  106555213: claudin-9-like [K06087]
  CLDN5 (106556674): claudin-5-like [K06087]
  106539594: occludin [K06088]
  106554770: occludin [K06088]
  F11R (106547421): junctional adhesion molecule A [K06089]
  CD2 (106543679): T-cell surface antigen CD2 [K06449]
  CD4 (106547473): T-cell surface glycoprotein CD4-like [K06454]
  CD8A (106543056): T-cell surface glycoprotein CD8 alpha chain [K06458]
  ITGB2 (106553055): integrin beta-2 [K06464]
  106546459: B-cell receptor CD22-like [K06467]
  CD28 (106549457): T-cell-specific surface glycoprotein CD28 [K06470]
  PECAM1 (106553865): platelet endothelial cell adhesion molecule-like [K06471]
  CD34 (106543445): hematopoietic progenitor cell antigen CD34 [K06474]
  SPN (106545368): leukosialin isoform X1 [K06477]
  PTPRC (106548146): receptor-type tyrosine-protein phosphatase C-like [K06478; EC 3.1.3.48]
  ITGA4 (106555446): integrin alpha-4 [K06483]
  ITGA6 (106542467): integrin alpha-6 isoform X1 [K06485]
  ITGAV (106552079): integrin alpha-V [K06487]
  NCAM2 (106542709): neural cell adhesion molecule 2 [K06491]
  NCAM1 (106555318): neural cell adhesion molecule 1 [K06491]
  106538272: CD99 antigen-like [K06520]
  CD99L2 (106544411): CD99 antigen-like protein 2 [K06520]
  CTLA4 (106549427): cytotoxic T-lymphocyte protein 4 [K06538]
  SELPLG (106553580): P-selectin glycoprotein ligand 1 [K06544]
  ALCAM (106540524): LOW QUALITY PROTEIN: CD166 antigen [K06547]
  CD226 (106547171): CD226 antigen [K06567]
  ITGA8 (106537905): LOW QUALITY PROTEIN: integrin alpha-8 [K06584]
  ITGA9 (106552584): integrin alpha-9 [K06585]
  ITGB8 (106557227): integrin beta-8 [K06591]
  NECTIN3 (106544917): nectin-3 [K06592]
  ICOSLG (106545463): ICOS ligand isoform X1 [K06710]
  JAM2 (106541694): junctional adhesion molecule B [K06735]
  CDH2 (106545873): cadherin-2 [K06736]
  CD276 (106552885): CD276 antigen-like [K06746]
  106541808: H-2 class I histocompatibility antigen, Q10 alpha chain-like [K06751]
  106542452: major histocompatibility complex class I-related gene protein-like [K06751]
  106544458: class I histocompatibility antigen, F10 alpha chain-like [K06751]
  106545552: major histocompatibility complex class I-related gene protein-like [K06751]
  106546432: major histocompatibility complex class I-related gene protein-like [K06751]
  106546433: major histocompatibility complex class I-related gene protein-like [K06751]
  106546495: major histocompatibility complex class I-related gene protein-like [K06751]
  106549228: class I histocompatibility antigen, F10 alpha chain-like [K06751]
  106549729: major histocompatibility complex class I-related gene protein-like [K06751]
  106550851: major histocompatibility complex class I-related gene protein-like [K06751]
  106552817: major histocompatibility complex class I-related gene protein-like [K06751]
  106555327: patr class I histocompatibility antigen, A-5 alpha chain-like [K06751]
  106541138: LOW QUALITY PROTEIN: DLA class II histocompatibility antigen, DR-1 beta chain-like [K06752]
  106548997: H-2 class II histocompatibility antigen, E-S beta chain-like [K06752]
  106551112: LOW QUALITY PROTEIN: HLA class II histocompatibility antigen, DRB1-10 beta chain-like [K06752]
  106553507: class II histocompatibility antigen, M beta 1 chain [K06752]
  106553508: class II histocompatibility antigen, M alpha chain-like [K06752]
  106555364: HLA class II histocompatibility antigen, DR alpha chain [K06752]
  NRCAM (106549307): neuronal cell adhesion molecule [K06756]
  NFASC (106553696): neurofascin [K06757]
  CNTN2 (106541862): contactin 2 [K06760]
  NEO1 (106539145): neogenin [K06766]
  MAG (106540472): myelin associated glycoprotein [K06771]
  NEGR1 (106542604): neuronal growth regulator 1 [K06775]
  PTPRD (106552856): receptor-type tyrosine-protein phosphatase delta [K06777; EC 3.1.3.48]
  106557344: receptor-type tyrosine-protein phosphatase S [K06778; EC 3.1.3.48]
  CADM1 (106551328): cell adhesion molecule 1 [K06781]
  ESAM (106547288): endothelial cell adhesion molecule [K06787]
  CXADR (106540104): coxsackievirus and adenovirus receptor [K06788]
  IGSF11 (106546050): immunoglobulin superfamily, member 11 [K06791]
  VCAN (106541725): versican core protein [K06793]
  106542204: cadherin 3, type 1, P-cadherin [K06796]
  CDH15 (106542033): cadherin 15, M-cadherin [K06809]
  GLG1 (106555492): Golgi apparatus protein 1 [K06816]
  NRXN3 (106547230): neurexin [K07377]
  NRXN1 (106552200): neurexin [K07377]
  NLGN4X (106546799): neuroligin [K07378]
  NLGN1 (106554464): neuroligin [K07378]
  NLGN3 (106556198): neuroligin [K07378]
  CNTNAP1 (106554223): contactin associated protein 1 [K07379]
  CNTNAP2 (106550474): contactin associated protein-like 2 [K07380]
  NTNG1 (106547093): netrin-G1 [K07522]
  LRRC4C (106549411): netrin-G1 ligand [K07523]
  SDC3 (106556183): syndecan 3 [K16337]
  SDC4 (106539713): syndecan-4 [K16338]
  LRRC4 (106542460): netrin-G2 ligand [K16351]
  NTNG2 (106556178): netrin-G2 [K16359]
  LRRC4B (106542528): netrin-G3 ligand [K16360]
  SLITRK1 (106546406): SLIT and NTRK-like protein 1 [K25832]
  SLITRK2 (106548895): SLIT and NTRK-like protein 2 [K25833]
  SLITRK3 (106553697): SLIT and NTRK-like protein 3 [K25834]
  SLITRK5 (106556313): SLIT and NTRK-like protein 5 [K25836]
  SLITRK6 (106540244): SLIT and NTRK-like protein 6 [K25837]

The pathway described above: Cell adhesion molecules - Thamnophis sirtalis (common garter snake)
KEGG pathway tsr04514
Class: Environmental Information Processing > Signaling molecules and interaction
